A pathway in Rattus norvegicus.

How the pathway is wired (the order is not curated; it follows the arrows of the diagram):
1. Il17a binds Il17ra
2. Il17c binds Il17re
3. Il17f binds Il17ra
4. Il17b binds Il17rb
5. Il25 binds Il17rb
6. Il17rc binds Il17ra
7. Traf3ip2 -> Traf6
8. Traf3ip2 -> mRNA STABILITY (dashed line)
9. Traf6 -> Map3k7
10. Traf6 -> Ikbkg (dashed line)
11. Traf6 -> (Mapk1, MAPK3) (dashed line)
12. Traf6 -> Mapk1 (dashed line)
13. Map3k7 catalyses Map3k14
14. Map3k7 -> Ikbkb (dashed line)
15. Map3k14 -> Cebpb [nucleus] (dashed line)
16. Map3k14 -> NFkB (Rela, Nfkb1) (dashed line)
17. Ikbkb -> Ikbkg (dashed line)
18. Ikbkb -> Nfkbib (dashed line)
19. Nfkbib -| (Rela, Nfkb1)
20. (Rela, Nfkb1) is linked to INFLAMMATORY FACTORS
21. (Rela, Nfkb1) -> HOST DEFENSE GENES (dashed line)
22. (Mapk1, MAPK3) -> INFLAMMATORY FACTORS (dashed line)
23. (Mapk1, MAPK3) -> Sp1 [nucleus] (dashed line)
24. (Mapk1, MAPK3) -> Cebpb [nucleus] (dashed line)
25. (Mapk1, MAPK3) -> (Rela, Nfkb1) (dashed line)
26. Mapk1 -> Cebpb [nucleus] (dashed line)
27. (Jak2, Jak1) -> Pik3ca (dashed line)
28. (Jak2, Jak1) -> Stat3 [nucleus] (dashed line)
29. Pik3ca -> Akt1 (dashed line)
30. Akt1 -> Gsk3b (dashed line)
31. Stat3 [nucleus] is linked to INFLAMMATORY FACTORS
32. Stat3 [nucleus] -> HOST DEFENSE GENES (dashed line)
33. (Map3k7, Traf6, Traf3ip2) -> NFkB (Nfkb1, Rela) (dashed line)
34. (Map3k7, Traf6, Traf3ip2) -> MAPK (dashed line)
35. NFkB (Nfkb1, Rela) -> TH2 CYTOKINES (dashed line)
36. MAPK -> TH2 CYTOKINES (dashed line)
37. Nfkb1 [nucleus] binds Rela [nucleus]

Also drawn, without a connecting line: IL17D; Il17rd; Traf3; MAPK3; Cebpd [nucleus]

Members (32): Traf6, Il17rd, Ikbkg, Pik3ca, Mapk1, Rela, Gsk3b, Sp1, Nfkb1, Il17re, Il17a, Akt1, Il17f, Traf3ip2, Jak2, Ikbkb, Il17d, Stat3, Nfkbib, Il17c, Il25, Il17rc, Map3k7, Cebpb, Il17ra, Il17rb, Map3k14, Il17b, Cebpd, Jak1, Traf3, MAPK3

This is the pathway: IL17 signaling
Organism: Rattus norvegicus. WikiPathways WP2112.
This pathway was inferred from Homo sapiens pathway WP2112.gpml (WP2112_r137374) with a 95.0% conversion rate.
Classified as: interleukin-17 family mediated signaling pathway; cytokine mediated signaling pathway

Interleukin 17 is a family of cytokines that acts as potent mediators in delayed-type reactions by increasing chemokine production in various tissues to recruit monocytes and neutrophils to the site of inflammation, similar to Interferon gamma. IL-17 is produced by T-helper cells and is induced by IL-23 which results in destructive tissue damage in delayed-type reactions. Interleukin 17 as a family functions as proinflammatory cytokines that responds to the invasion of the immune system by extracellular pathogens. Interleukin 17 acts synergistically with tumor necrosis factor and interleukin-1.


Proteins on this pathway have targeted assays available via the CPTAC Assay Portal

References:
- Gu C et al. (2013) IL-17 family: cytokines, receptors and signaling. Cytokine. PMID 24011563